Pantothenate/CoA biosynthesis in Pragia fontium 24613

Genome GCF_001026985.1 (Gammaproteobacteria); 8 of 13 orthologous groups present.

- PanB, Ketopantoate hydroxymethyltransferase (COG0413; EC 2.1.2.11): QQ39_RS09820 (WP_047781076.1, 279 aa)
- PanE, Ketopantoate reductase (COG1893; EC 1.1.1.169): QQ39_RS02790 (WP_047779882.1, 310 aa)
- PanD, Aspartate 1-decarboxylase (COG0853; EC 4.1.1.11): QQ39_RS09810 (WP_047781074.1, 130 aa)
- PanC, Pantothenate synthetase (pantoate--beta-alanine ligase, AMP-forming) (COG0414; EC 6.3.2.1): QQ39_RS09815 (WP_047781075.1, 283 aa)
- CoaA, Pantothenate kinase (COG1072; EC 2.7.1.33): QQ39_RS01970 (WP_047779745.1, 317 aa), QQ39_RS02995 (WP_047779915.1, 241 aa)
- CoaBC, Phosphopantothenoylcysteine synthetase (COG0452; EC 4.1.1.36;EC 6.3.2.5): QQ39_RS17100 (WP_047782283.1, 402 aa)
- CoaD, Phosphopantetheine adenylyltransferase (COG0669; EC 2.7.7.3): QQ39_RS17075 (WP_047782280.1, 167 aa)
- CoaE, Dephospho-CoA kinase (COG0237; EC 2.7.1.24): QQ39_RS04550 (WP_047780179.1, 207 aa)
Not found in this genome: GadA (COG0076), aPPS (COG1701), PanK (COG5146), PoK (COG1829), CAB4 (COG1019)
